Cysteine and methionine metabolism - Mycobacterium seoulense
KEGG pathway mseo00270
Organism: Mycobacterium seoulense (Prokaryotes > Bacteria > Actinomycetota > Mycobacterium)
Derived from the reference map by orthology, which does not show that the pathway is active here.
Class: Metabolism > Amino acid metabolism

[Methionine biosynthesis, aspartate => homoserine => methionine (module M00017, complete in this genome)]
(1) L-Aspartate => 4-Phospho-L-aspartate. ATP + L-Aspartate <=> ADP + 4-Phospho-L-aspartate (R00480, EC 2.7.2.4). Catalysed by aspartate kinase: ask (MSEO_36330).
(2) 4-Phospho-L-aspartate => L-Aspartate 4-semialdehyde. L-Aspartate 4-semialdehyde + Orthophosphate + NADP+ <=> 4-Phospho-L-aspartate + NADPH + H+ (R02291, EC 1.2.1.11). Catalysed by aspartate-semialdehyde dehydrogenase: asd (MSEO_36320).
(3) L-Aspartate 4-semialdehyde <=> L-Homoserine. L-Homoserine + NAD+ <=> L-Aspartate 4-semialdehyde + NADH + H+ (R01773, EC 1.1.1.3). Catalysed by homoserine dehydrogenase: hom (MSEO_24730). Alternatively: L-Homoserine + NADP+ <=> L-Aspartate 4-semialdehyde + NADPH + H+ (R01775, EC 1.1.1.3). Catalysed by homoserine dehydrogenase: hom.
(4) L-Homoserine <=> O-Succinyl-L-homoserine. Succinyl-CoA + L-Homoserine <=> CoA + O-Succinyl-L-homoserine (R01777, EC 2.3.1.46). Catalysed by homoserine O-acetyltransferase/O-succinyltransferase: metX (MSEO_50110).
(5) O-Succinyl-L-homoserine => L-Cystathionine. O-Succinyl-L-homoserine + L-Cysteine <=> L-Cystathionine + Succinate (R03260, EC 2.5.1.48). Catalysed by cystathionine gamma-synthase: metB (MSEO_27240).
(6) From the product of step 3: L-Homoserine => O-Phospho-L-homoserine. ATP + L-Homoserine <=> ADP + O-Phospho-L-homoserine (R01771, EC 2.7.1.39). Catalysed by homoserine kinase: thrB (MSEO_24710).
(7) O-Phospho-L-homoserine => L-Cystathionine. Reaction R13363. No gene is listed for this step.
(8) L-Cystathionine => L-Homocysteine. L-Cystathionine + H2O <=> L-Homocysteine + Ammonia + Pyruvate (R01286, EC 4.4.1.13). Catalysed by cysteine-S-conjugate beta-lyase: MSEO_20640.
(9) L-Homocysteine => L-Methionine. 5-Methyltetrahydrofolate + L-Homocysteine <=> Tetrahydrofolate + L-Methionine (R00946, EC 2.1.1.13). Catalysed by 5-methyltetrahydrofolate--homocysteine methyltransferase: MSEO_18130. Alternatively: 5-Methyltetrahydropteroyltri-L-glutamate + L-Homocysteine <=> Tetrahydropteroyltri-L-glutamate + L-Methionine (R04405, EC 2.1.1.14). Catalysed by 5-methyltetrahydropteroyltriglutamate--homocysteine methyltransferase: metE (MSEO_26680).

[Methionine degradation (module M00035, complete in this genome)]
(1) L-Methionine => S-Adenosyl-L-methionine. Orthophosphate + Diphosphate + S-Adenosyl-L-methionine <=> ATP + L-Methionine + H2O (R00177, EC 2.5.1.6). Catalysed by S-adenosylmethionine synthetase: metK (MSEO_08520).
(2) S-Adenosyl-L-methionine => S-Adenosyl-L-homocysteine. S-Adenosyl-L-methionine + DNA cytosine <=> S-Adenosyl-L-homocysteine + 5-Methylcytosine in DNA (R04858, EC 2.1.1.37). Catalysed by DNA (cytosine-5)-methyltransferase 1: MSEO_20050.
(3) S-Adenosyl-L-homocysteine => L-Homocysteine. S-Adenosyl-L-homocysteine + H2O <=> Adenosine + L-Homocysteine (R00192, EC 3.13.2.1). Catalysed by adenosylhomocysteinase: ahcY (MSEO_51270).
(4) L-Serine + L-Homocysteine => L-Cystathionine. L-Serine + L-Homocysteine <=> L-Cystathionine + H2O (R01290, EC 4.2.1.22). Catalysed by cystathionine beta-synthase: cbs (MSEO_27260).

[Cysteine biosynthesis, serine => cysteine (module M00021, complete in this genome)]
(1) L-Serine <=> O-Acetyl-L-serine. L-Serine + Acetyl-CoA <=> O-Acetyl-L-serine + CoA (R00586, EC 2.3.1.30). Catalysed by serine O-acetyltransferase: cysE (MSEO_21440).
(2) O-Acetyl-L-serine + Hydrogen sulfide => L-Cysteine. O-Acetyl-L-serine + Hydrogen sulfide <=> L-Cysteine + Acetate (R00897, EC 2.5.1.47). Catalysed by cysteine synthase: cysK1 (MSEO_21430), MSEO_35820.

[Further reactions]
- S-Adenosylmethioninamine => 5'-Methylthioadenosine. S-Adenosylmethioninamine + Putrescine <=> 5'-Methylthioadenosine + Spermidine (R01920, EC 2.5.1.16). Catalysed by spermidine synthase: speE (MSEO_07680).
- 5'-Methylthioadenosine => S-Methyl-5-thio-D-ribose 1-phosphate. 5'-Methylthioadenosine + Orthophosphate <=> Adenine + S-Methyl-5-thio-D-ribose 1-phosphate (R01402, EC 2.4.2.28). Catalysed by 5'-methylthioadenosine phosphorylase: mtnP (MSEO_46790); purine-nucleoside/S-methyl-5'-thioadenosine phosphorylase / adenosine deaminase: MSEO_18360.
- Methanethiol => L-Methionine. O-Acetyl-L-homoserine + Methanethiol <=> L-Methionine + Acetate (R00651, EC 2.5.1.49). Catalysed by O-acetylhomoserine (thiol)-lyase: metC (MSEO_50120).
- L-Homocysteine => L-Methionine. S-Methyl-L-methionine + L-Homocysteine <=> 2 L-Methionine (R11063, EC 2.1.1.10). Catalysed by homocysteine S-methyltransferase: mmuM (MSEO_22710).
- L-Homoserine => O-Acetyl-L-homoserine. Acetyl-CoA + L-Homoserine <=> CoA + O-Acetyl-L-homoserine (R01776, EC 2.3.1.31). Catalysed by homoserine O-acetyltransferase/O-succinyltransferase: metX.
- O-Acetyl-L-homoserine => L-Homocysteine. O-Acetyl-L-homoserine + Hydrogen sulfide <=> L-Homocysteine + Acetate (R01287, EC 2.5.1.49). Catalysed by O-acetylhomoserine (thiol)-lyase: metC.
- O-Acetyl-L-homoserine => L-Homocysteine. O-Acetyl-L-homoserine + Thiosulfate + Thioredoxin + H+ <=> L-Homocysteine + Sulfite + Thioredoxin disulfide + Acetate (R02026). Catalysed by cystathionine gamma-synthase: metB; O-acetylhomoserine (thiol)-lyase: metC.
- O-Acetyl-L-homoserine => L-Cystathionine. O-Acetyl-L-homoserine + L-Cysteine <=> L-Cystathionine + Acetate (R03217, EC 2.5.1.48). Catalysed by cystathionine gamma-synthase: metB.
- O-Succinyl-L-homoserine => 2-Oxobutanoate. O-Succinyl-L-homoserine + H2O <=> 2-Oxobutanoate + Succinate + Ammonia (R00999, EC 2.5.1.48). Catalysed by cystathionine gamma-synthase: metB.
- 2-Oxobutanoate <=> (S)-2-Aminobutanoate. (S)-2-Aminobutanoate + 2-Oxoglutarate <=> 2-Oxobutanoate + L-Glutamate (R10991, EC 2.6.1.42). Catalysed by branched-chain amino acid aminotransferase: ilvE (MSEO_18950).
- (S)-2-Aminobutanoate => gamma-L-Glutamyl-L-2-aminobutyrate. ATP + L-Glutamate + (S)-2-Aminobutanoate <=> ADP + Orthophosphate + gamma-L-Glutamyl-L-2-aminobutyrate (R10993, EC 6.3.2.2). Catalysed by glutamate---cysteine ligase: gshA (MSEO_36240).
- O-Succinyl-L-homoserine => L-Homocysteine. O-Succinyl-L-homoserine + Hydrogen sulfide <=> L-Homocysteine + Succinate (R01288, EC 2.5.1.48, 2.5.1.-). Catalysed by cystathionine gamma-synthase: metB; O-succinylhomoserine sulfhydrylase: metZ (MSEO_45120).
- L-Cysteine <=> Pyruvate. L-Cysteine + H2O <=> Hydrogen sulfide + Pyruvate + Ammonia (R00782, EC 4.4.1.13). Catalysed by cysteine-S-conjugate beta-lyase: MSEO_20640.
- Mercaptopyruvate => Pyruvate. Mercaptopyruvate + Thioredoxin <=> Hydrogen sulfide + Pyruvate + Thioredoxin disulfide (R03105, EC 2.8.1.2). Catalysed by thiosulfate/3-mercaptopyruvate sulfurtransferase: sseB (MSEO_20500), cysA1 (MSEO_32850), sseA (MSEO_50870).
- L-Cystine => Thiocysteine. L-Cystine + H2O <=> Pyruvate + Ammonia + Thiocysteine (R02408, EC 4.4.1.13). Catalysed by cysteine-S-conjugate beta-lyase: MSEO_20640.
- O-Phospho-L-serine <=> 3-Phosphonooxypyruvate. O-Phospho-L-serine + 2-Oxoglutarate <=> 3-Phosphonooxypyruvate + L-Glutamate (R04173, EC 2.6.1.52). Catalysed by phosphoserine aminotransferase: serC (MSEO_30860).
- 3-Phosphonooxypyruvate <=> 3-Phospho-D-glycerate. 3-Phospho-D-glycerate + NAD+ <=> 3-Phosphonooxypyruvate + NADH + H+ (R01513, EC 1.1.1.95). Catalysed by D-3-phosphoglycerate dehydrogenase / 2-oxoglutarate reductase: serA_1 (MSEO_03890), serA2 (MSEO_48800).
- O-Phospho-L-serine => L-Cysteine. O-Phospho-L-serine + Hydrogen sulfide <=> L-Cysteine + Orthophosphate (R07274, EC 2.5.1.47). Catalysed by cysteine synthase: cysK1, MSEO_35820.
- (2R)-3-Sulfolactate <=> 3-Sulfopyruvate. (2R)-3-Sulfolactate + NAD+ <=> 3-Sulfopyruvate + NADH + H+ (R07136, EC 1.1.1.37). Catalysed by malate dehydrogenase: mdh (MSEO_25390).

[Modules complete in this genome]
- Cysteine biosynthesis, serine => cysteine (M00021)
- Methionine degradation (M00035)
- Methionine biosynthesis, aspartate => homoserine => methionine (M00017)
